Organism: Ramlibacter henchirensis. Proteins placed by automatic annotation (unreviewed entries).

Member: phosphogluconate dehydratase (EC 4.2.1.12). Genes: edd (EZ313_05140, A0A4Z0C7G7)
  6-phospho-D-gluconate = 2-dehydro-3-deoxy-6-phospho-D-gluconate + H2O [RHEA:17277]

Pathway: Entner-Doudoroff pathway (carbohydrate metabolism) in Ramlibacter henchirensis.
